Target: Eif2s3x
Organism: Mus musculus (translated from human by orthology)
Evidence: text mining, prediction, high-throughput screens or automatic expansion of pathway diagrams; not curated as such by hand
Identifier: Q9Z0N1
Protein name: Eukaryotic translation initiation factor 2 subunit 3, X-linked

Text-mined or predicted regulation:
Transcription factors without a cited paper, each regulates transcription of Eif2s3x: Atf4 [HOCOMOCO, JASPAR, ReMap, DoRothEA confidence C]; Cebpa, Ctcf, E2f1, E2f4, Ets1, Stat1 [PAZAR, DoRothEA confidence D]; Glyr1 [ReMap, DoRothEA confidence D]; Myc [RegNetwork, TRED, DoRothEA confidence D]